Cellular respiration > oxidative phosphorylation > NADH dehydrogenase complex > module N (electron input) > component NQO1
Prasinoderma coloniale, MapMan bin assignment (PLAZA 5.0)

Identifier: 2.4.1.1.1
Parent bin: Cellular respiration > oxidative phosphorylation > NADH dehydrogenase complex > module N (electron input)

Genes assigned to this bin (1):
- PRCOL_00003927
